Purine and Pyrimidine Biosynthesis in Tolumonas auensis DSM 9187
Subsystem of EMBL GEMs Tolumonas auensis DSM 9187, a genome-scale metabolic model of Tolumonas auensis DSM 9187. It holds 23 reactions and 21 genes.
The model file names no subsystems; reactions are grouped by the subsystem or pathway that their identifiers have in BiGG, VMH, KEGG or MetaCyc, so a group may be only a fragment of its pathway.

1. Aspartate carbamoyltransferase (ASPCT), EC 2.1.3.2
   L-Aspartate + Carbamoyl phosphate => N-Carbamoyl-L-aspartate + H+ + Phosphate  (cytosol)
   Genes: WP_015879845.1 or (WP_015879845.1 and WP_015879846.1)

2. Dihydroorotase (DHORTS), EC 3.5.2.3
   (S)-Dihydroorotate + H2O <=> N-Carbamoyl-L-aspartate + H+  (cytosol)
   Genes: WP_012728986.1

3. CTP synthase (glutamine) (CTPS2), EC 6.3.4.2
   ATP + L-Glutamine + H2O + UTP => ADP + CTP + L-Glutamate + 2 H+ + Phosphate  (cytosol)
   Genes: WP_015879785.1

4. Dihydoorotic acid dehydrogenase (quinone8) (DHORD2)
   (S)-Dihydroorotate + Ubiquinone-8 => Orotate + Ubiquinol-8  (cytosol)
   Genes: WP_015878628.1

5. Orotate phosphoribosyltransferase (ORPT), EC 2.4.2.10
   Orotidine 5'-phosphate + Diphosphate <=> Orotate + 5-Phospho-alpha-D-ribose 1-diphosphate  (cytosol)
   Genes: WP_012728415.1

6. Glutamine phosphoribosyldiphosphate amidotransferase (GLUPRT), EC 2.4.2.14
   L-Glutamine + H2O + 5-Phospho-alpha-D-ribose 1-diphosphate => L-Glutamate + Diphosphate + 5-Phospho-beta-D-ribosylamine  (cytosol)
   Genes: WP_012728997.1

7. Phosphoribosylglycinamide synthase (PRAGSr), EC 6.3.4.13
   ATP + Glycine + 5-Phospho-beta-D-ribosylamine <=> ADP + N1-(5-Phospho-D-ribosyl)glycinamide + H+ + Phosphate  (cytosol)
   Genes: WP_012728768.1

8. Phosphoribosylglycinamide formyltransferase (GARFT), EC 2.1.2.2
   10-Formyltetrahydrofolate + N1-(5-Phospho-D-ribosyl)glycinamide <=> N2-Formyl-N1-(5-phospho-D-ribosyl)glycinamide + H+ + 5,6,7,8-Tetrahydrofolate  (cytosol)
   Genes: WP_012729142.1

9. Phosphoribosylformylglycinamidine synthase (PRFGS), EC 6.3.5.3
   ATP + N2-Formyl-N1-(5-phospho-D-ribosyl)glycinamide + L-Glutamine + H2O => ADP + 2-(Formamido)-N1-(5-phospho-D-ribosyl)acetamidine + L-Glutamate + H+ + Phosphate  (cytosol)
   Genes: WP_012728860.1

10. Phosphoribosylaminoimidazole synthase (PRAIS), EC 6.3.3.1
   ATP + 2-(Formamido)-N1-(5-phospho-D-ribosyl)acetamidine => ADP + 5-amino-1-(5-phospho-D-ribosyl)imidazole + 2 H+ + Phosphate  (cytosol)
   Genes: WP_012729143.1

11. Phosphoribosylaminoimidazolecarboxamide formyltransferase (AICART), EC 2.1.2.3
   10-Formyltetrahydrofolate + 5-Amino-1-(5-Phospho-D-ribosyl)imidazole-4-carboxamide <=> 5-Formamido-1-(5-phospho-D-ribosyl)imidazole-4-carboxamide + 5,6,7,8-Tetrahydrofolate  (cytosol)
   Genes: WP_012728769.1

12. IMP cyclohydrolase (IMPC), EC 3.5.4.10
   H2O + IMP <=> 5-Formamido-1-(5-phospho-D-ribosyl)imidazole-4-carboxamide  (cytosol)
   Genes: WP_012728769.1

13. GAR transformylase-T (GART), EC 2.1.2.-
   ATP + Formate + N1-(5-Phospho-D-ribosyl)glycinamide => ADP + N2-Formyl-N1-(5-phospho-D-ribosyl)glycinamide + H+ + Phosphate  (cytosol)
   Genes: WP_012729315.1

14. Dihydroorotic acid (menaquinone-8) (DHORD5)
   (S)-Dihydroorotate + Menaquinone 8 => Menaquinol 8 + Orotate  (cytosol)
   Genes: WP_015878628.1

15. Orotidine-5'-phosphate decarboxylase (OMPDC), EC 4.1.1.23
   H+ + Orotidine 5'-phosphate => CO2 + UMP  (cytosol)
   Genes: WP_015878635.1

16. Phosphoribosylaminoimidazolesuccinocarboxamide synthase (PRASCSi), EC 6.3.2.6
   5-amino-1-(5-phospho-D-ribosyl)imidazole-4-carboxylate + L-Aspartate + ATP => (S)-2-[5-Amino-1-(5-phospho-D-ribosyl)imidazole-4-carboxamido]succinate + ADP + H+ + Phosphate  (cytosol)
   Genes: WP_012729463.1

17. Adenylosuccinate lyase (ADSL2r), EC 4.3.2.2
   (S)-2-[5-Amino-1-(5-phospho-D-ribosyl)imidazole-4-carboxamido]succinate <=> 5-Amino-1-(5-Phospho-D-ribosyl)imidazole-4-carboxamide + Fumarate  (cytosol)
   Genes: WP_015879392.1

18. Adenylsuccinate lyase (ADSL1r), EC 4.3.2.2
   N6-(1,2-Dicarboxyethyl)-AMP <=> AMP + Fumarate  (cytosol)
   Genes: WP_015879392.1

19. Adenylosuccinate synthase (ADSS), EC 6.3.4.4
   L-Aspartate + GTP + IMP => N6-(1,2-Dicarboxyethyl)-AMP + GDP + 2 H+ + Phosphate  (cytosol)
   Genes: WP_015879446.1

20. GMP reductase (GMPR), EC 1.7.1.7
   GMP + 2 H+ + NADPH => IMP + NADP+ + Ammonium  (cytosol)
   Genes: WP_015879537.1

21. IMP dehydrogenase (IMPD), EC 1.1.1.205
   H2O + IMP + NAD+ => H+ + NADH + Xanthosine 5'-phosphate  (cytosol)
   Genes: WP_015879239.1

22. GMP synthase (GMPS), EC 6.3.5.2
   ATP + Ammonium + Xanthosine 5'-phosphate => AMP + GMP + 2 H+ + Diphosphate  (cytosol)
   Genes: WP_015880145.1

23. GMP synthase (GMPS2), EC 6.3.5.2
   ATP + L-Glutamine + H2O + Xanthosine 5'-phosphate => AMP + L-Glutamate + GMP + 2 H+ + Diphosphate  (cytosol)
   Genes: WP_015879238.1 or WP_015880145.1

Genes: WP_015879392.1, WP_015879446.1, WP_012728769.1, WP_015879845.1, WP_015879846.1, WP_015879785.1, WP_015878628.1, WP_012728986.1, WP_012729142.1, WP_012729315.1, WP_012728997.1, WP_015879537.1, WP_015880145.1, WP_015879238.1, WP_015879239.1, WP_015878635.1, WP_012728415.1, WP_012728768.1, WP_012729143.1, WP_012729463.1, WP_012728860.1